Fatty acid degradation - Anaerosinus gibii
KEGG pathway sgbi00071
Organism: Anaerosinus gibii (Prokaryotes > Bacteria > other Bacillota > Anaerosinus)
The steps and any description are KEGG's general ones. This genome's genes are matched to them by orthology.
Only part of this genome's gene assignments is listed here.
Class: Metabolism > Lipid metabolism

[Reactions]
- Hexadecanoic acid <=> Palmitoyl-CoA. ATP + Hexadecanoic acid + CoA <=> AMP + Palmitoyl-CoA + Diphosphate (R01280, EC 6.2.1.3). Catalysed by long-chain-fatty-acid---CoA ligase: P3F81_08535.
- Primary alcohol <=> Aldehyde. Primary alcohol + NAD+ <=> Aldehyde + NADH + H+ (R00623, EC 1.1.1.1). Catalysed by alcohol dehydrogenase: P3F81_11700.
- Aldehyde <=> Fatty acid. Aldehyde + NAD+ + H2O <=> Fatty acid + NADH + H+ (R00631, EC 1.2.1.3). Catalysed by aldehyde dehydrogenase (NAD+): P3F81_04245.

[Modules complete in this genome]
- beta-Oxidation, acyl-CoA synthesis (M00086)
